# Secondary metabolism > terpenoids > carotenoid biosynthesis > carotenes > lycopene epsilon cyclase (LCY-e)

Organism: Setaria viridis
Source: MapMan bin assignment (PLAZA 5.0)

Genes assigned to this bin (1):
- LOC117859306 (lycopene epsilon cyclase, chloroplastic)

Identifier: 9.1.6.1.5
Parent bin: Secondary metabolism > terpenoids > carotenoid biosynthesis > carotenes
